IMP biosynthesis via salvage pathway in Pirellulimonas nuda

Class: Purine metabolism. Proteins placed by automatic annotation (unreviewed entries).

Sub-pathway: IMP from hypoxanthine
Step 1 of 1: hypoxanthine phosphoribosyltransferase (EC 2.4.2.8). Genes: hpt (Pla175_33440, A0A518DEQ2)
  IMP + diphosphate = hypoxanthine + 5-phospho-alpha-D-ribose 1-diphosphate [RHEA:17973]
  GMP + diphosphate = guanine + 5-phospho-alpha-D-ribose 1-diphosphate [RHEA:25424]
